Glycine cleavage in Cardiobacterium hominis NCTC10426

Genome GCF_900637305.1 (Gammaproteobacteria); 5 of 5 orthologous groups present.

- GcvP1, Glycine cleavage system protein P (pyridoxal-binding), N-terminal domain (COG0403; EC 1.4.4.2): EL199_RS08575 (WP_040355616.1, 946 aa)
  N(6)-[(R)-lipoyl]-L-lysyl-[glycine-cleavage complex H protein] + glycine + H(+) = N(6)-[(R)-S(8)-aminomethyldihydrolipoyl]-L-lysyl-[glycine-cleavage complex H protein] + CO2
- GcvP2, Glycine cleavage system protein P (pyridoxal-binding), C-terminal domain (COG1003; EC 1.4.4.2): EL199_RS08575 (WP_040355616.1, 946 aa)
  N(6)-[(R)-lipoyl]-L-lysyl-[glycine-cleavage complex H protein] + glycine + H(+) = N(6)-[(R)-S(8)-aminomethyldihydrolipoyl]-L-lysyl-[glycine-cleavage complex H protein] + CO2
- GcvT, Glycine cleavage system protein T (aminomethyltransferase) (COG0404; EC 2.1.2.10): EL199_RS01720 (WP_004140913.1, 999 aa), EL199_RS03645 (WP_004138867.1, 367 aa)
  N(6)-[(R)-S(8)-aminomethyldihydrolipoyl]-L-lysyl-[protein] + (6S)-5,6,7,8-tetrahydrofolate = N(6)-[(R)-dihydrolipoyl]-L-lysyl-[protein] + (6R)-5,10-methylene-5,6,7,8-tetrahydrofolate + NH4(+)
- GcvH, Glycine cleavage system protein H (lipoate-binding) (COG0509): EL199_RS08570 (WP_004142293.1, 121 aa)
- Lpd, Dihydrolipoyl dehydrogenase (COG1249; EC 1.8.1.4): EL199_RS04825 (WP_126316011.1, 596 aa), EL199_RS04945 (WP_003755202.1, 447 aa), EL199_RS07150 (WP_004140094.1, 472 aa), EL199_RS09645 (WP_004141883.1, 449 aa)
  N(6)-[(R)-dihydrolipoyl]-L-lysyl-[protein] + NAD(+) = N(6)-[(R)-lipoyl]-L-lysyl-[protein] + NADH + H(+)
